L-proline degradation into L-glutamate in Albimonas pacifica

Class: Amino-acid degradation. Proteins placed by automatic annotation (unreviewed entries).

Sub-pathway: L-glutamate from L-proline
Step 2 of 2: L-glutamate gamma-semialdehyde dehydrogenase (EC 1.2.1.88); proline dehydrogenase (EC 1.5.5.2). Genes: SAMN05216258_112109 (A0A1I3N346)
  L-glutamate 5-semialdehyde + NAD(+) + H2O = L-glutamate + NADH + 2 H(+) [RHEA:30235]
  L-proline + a quinone = (S)-1-pyrroline-5-carboxylate + a quinol + H(+) [RHEA:23784]
